# Pentose and glucuronate interconversions - Musa acuminata (dessert banana)
KEGG pathway mus00040
Organism: Musa acuminata (dessert banana) (Eukaryotes > Plants > Monocots > Banana family)
The steps and any description are KEGG's general ones. This genome's genes are matched to them by orthology.
Class: Metabolism > Carbohydrate metabolism

Pectin degradation (module M00081, complete in this genome):
Step 1: Pectin => Pectate. Pectin + n H2O <=> n Methanol + Pectate (R02362, EC 3.1.1.11). Catalysed by pectinesterase: 103977424, 103977427, 103971966, 103985601, 103971326, 103972596, 104000994, 103991407, 103999194, 103971563, 103989812, 103989134, 103994262, 103972667, 103985903, 103985914, 103984864, 103982084, 103985367, 103991750, 103995485, 103991844, 103992933, 103995180, 103970899, 103995510, 103970465, 103986257, 103986496, 103975191, 103972728, 103990247.
Step 2: Pectate => Digalacturonate. Pectate + H2O <=> Digalacturonate + Pectate (R02360, EC 3.2.1.15). Catalysed by polygalacturonase: 103994869, 103974702, 103971152, 103996768, 103988116, 103981577, 103981694, 104000550, 104000549, 103998962, 103981576, 103972537.
Step 3: Digalacturonate => D-Galacturonate. Digalacturonate + H2O <=> 2 D-Galacturonate (R07413, EC 3.2.1.67). Catalysed by galacturan 1,4-alpha-galacturonidase: 103993330, 103999210, 103989224, 103989214, 103974168, 103997849, 104001016, 103983281, 103984335, 103992031.

UDP-GlcA biosynthesis, myo-inositol => GlcA => UDP-GlcA (module M00994, complete in this genome):
Step 1: myo-Inositol => D-Glucuronate. myo-Inositol + Oxygen <=> D-Glucuronate + H2O (R01184, EC 1.13.99.1). Catalysed by inositol oxygenase: 103969394, 103980922, 103986625, 103991253.
Step 2: D-Glucuronate <=> D-Glucuronate 1-phosphate. ATP + D-Glucuronate <=> ADP + D-Glucuronate 1-phosphate (R01476, EC 2.7.1.43). Catalysed by glucuronokinase: 103981835.
Step 3: D-Glucuronate 1-phosphate <=> UDP-glucuronate. UTP + D-Glucuronate 1-phosphate <=> Diphosphate + UDP-glucuronate (R01381, EC 2.7.7.64). Catalysed by UDP-sugar pyrophosphorylase: 103985547, 103997892.

Further reactions:
* UDP-glucose <=> UDP-glucuronate. UDP-glucose + H2O + 2 NAD+ <=> UDP-glucuronate + 2 NADH + 2 H+ (R00286, EC 1.1.1.22). Catalysed by UDPglucose 6-dehydrogenase: 103988977, 103968572, 103970800, 103980842, 103987519, 103980185, 103981423, 103979437, 103979835, 103981139.
* D-Glucuronate <=> L-Gulonate. L-Gulonate + NADP+ <=> D-Glucuronate + NADPH + H+ (R01481, EC 1.1.1.2). Catalysed by alcohol dehydrogenase (NADP+): 103982731, 104000150, 103986134, 103977033.
* Xylitol <=> D-Xylulose. Xylitol + NAD+ <=> D-Xylulose + NADH + H+ (R01896, EC 1.1.1.14). Catalysed by L-iditol 2-dehydrogenase: 103983248.
* D-Xylulose <=> D-Xylulose 5-phosphate. ATP + D-Xylulose <=> ADP + D-Xylulose 5-phosphate (R01639, EC 2.7.1.17). Catalysed by xylulokinase: 103982938.
* D-Glucose 1-phosphate => UDP-glucose. UTP + D-Glucose 1-phosphate <=> Diphosphate + UDP-glucose (R00289, EC 2.7.7.64, 2.7.7.9). Catalysed by UTP--glucose-1-phosphate uridylyltransferase: 103978691, MWUGPA (103998808); UDP-sugar pyrophosphorylase: 103985547, 103997892.
* D-Xylose <=> D-Xylulose (R01432, EC 5.3.1.5). Catalysed by xylose isomerase: 103998240, 103977712.
* Pectate => D-Galacturonate. Pectate + H2O <=> D-Galacturonate + Pectate (R01982, EC 3.2.1.15, 3.2.1.67). Catalysed by polygalacturonase: 103994869, 103974702, 103971152, 103996768, 103988116, 103981577, 103981694, 104000550, 104000549, 103998962, 103981576, 103972537; galacturan 1,4-alpha-galacturonidase: 103993330, 103999210, 103989224, 103989214, 103974168, 103997849, 104001016, 103983281, 103984335, 103992031.
* Pectate => 4-(4-Deoxy-alpha-D-gluc-4-enuronosyl)-D-galacturonate. Pectate <=> 4-(4-Deoxy-alpha-D-gluc-4-enuronosyl)-D-galacturonate + Pectate (R02361, EC 4.2.2.2). Catalysed by pectate lyase: 103976225, 103991197, 103986744, 103989738, 103969446, 103972082, 103993134, 103982637, PL1 (103989305), 103988241, 103982757, 103978273, 103985035, 103990636, 103977300, 103970213, 103968829, 103976633, 103973113.
* D-Ribulose 5-phosphate <=> D-Xylulose 5-phosphate (R01529, EC 5.1.3.1). Catalysed by ribulose-phosphate 3-epimerase: 103987492, 103976730, 103971533.
* D-Ribulose <=> D-Ribulose 5-phosphate. ATP + D-Ribulose <=> ADP + D-Ribulose 5-phosphate (R01526, EC 2.7.1.47). Catalysed by D-ribulokinase: 103981935.

Modules complete in this genome:
* Pectin degradation (M00081)
* UDP-GlcA biosynthesis, myo-inositol => GlcA => UDP-GlcA (M00994)
